Organism: Canis lupus familiaris

Receptors in cell-cell communication lists:
1. ITGAM: listed by ConnectomeDB2025; inferred from the human pair; PMID 21969013
2. LRP1: listed by ConnectomeDB2025; inferred from the human pair; PMID 10896774, 8490961
3. LRP2: listed by ConnectomeDB2025; inferred from the human pair; PMID 7673355, 8344937
4. PLAUR: listed by ConnectomeDB2025; inferred from the human pair; PMID 11501527, 16456079, 3023326
5. VLDLR: listed by ConnectomeDB2025; inferred from the human pair; PMID 7592875

Ligand: PLAU